# Bacterial chemotaxis - Ectopseudomonas toyotomiensis
KEGG pathway pty02030
Organism: Ectopseudomonas toyotomiensis (Prokaryotes > Bacteria > other Gammaproteobacteria > Ectopseudomonas)
The steps and any description are KEGG's general ones. This genome's genes are matched to them by orthology.
Class: Cellular Processes > Cell motility

[Interactions and regulation (reference wiring, genes placed by orthology)]
  JWV26_00910 [cheA]/JWV26_18505 [cheA] activates JWV26_00920 [cheY]/JWV26_18515 [cheY], JWV26_00905 [cheB]/JWV26_11070 [cheB]/JWV26_18485 [cheB] and JWV26_01205 [cheV]/JWV26_18525 [cheV]/JWV26_22090 [cheV] by phosphorylation.
  JWV26_00905 [cheB]/JWV26_11070 [cheB]/JWV26_18485 [cheB] activates and inhibits JWV26_01510 [mcp] group (JWV26_01510 [mcp], JWV26_01830 [mcp], JWV26_02030 [mcp], JWV26_02600 [mcp], JWV26_02725 [mcp], JWV26_03125 [mcp], JWV26_03645 [mcp], JWV26_05370 [mcp], JWV26_06400 [mcp], JWV26_07835 [mcp], JWV26_08835 [mcp], JWV26_11955 [mcp], JWV26_14490 [mcp], JWV26_14575 [mcp], JWV26_14875 [mcp], JWV26_16570 [mcp], JWV26_18500 [mcp], JWV26_18520 [mcp], JWV26_19410 [mcp], JWV26_20760 [mcp], JWV26_21265 [mcp], JWV26_21365 [mcp], JWV26_21955 [mcp], JWV26_22040 [mcp], JWV26_23700 [mcp], JWV26_23710 [mcp], JWV26_23810 [mcp], JWV26_24225 [mcp]) and JWV26_00510 [aer]/JWV26_19895 [aer] by demethylation.
  JWV26_00510 [aer]/JWV26_19895 [aer] activates the complex of JWV26_00880 [cheW]/JWV26_00885 [cheW]/JWV26_18495 [cheW] + JWV26_00910 [cheA]/JWV26_18505 [cheA].
  JWV26_01510 [mcp] group activates the complex of JWV26_00880 [cheW]/JWV26_00885 [cheW]/JWV26_18495 [cheW] + JWV26_00910 [cheA]/JWV26_18505 [cheA].
  JWV26_00920 [cheY]/JWV26_18515 [cheY] acts indirectly on the complex of fliN + fliM/JWV26_09095 [fliM] + fliG.
  The complex of fliN + fliM/JWV26_09095 [fliM] + fliG acts indirectly on the complex of motA/JWV26_00900 [motA] + motD/motB/JWV26_11180 [motB].
  cheR/JWV26_11065 [cheR]/JWV26_18490 [cheR] activates and inhibits JWV26_01510 [mcp] group and JWV26_00510 [aer]/JWV26_19895 [aer] by methylation.
  JWV26_00915 [cheZ] inhibits JWV26_00920 [cheY]/JWV26_18515 [cheY] by dephosphorylation.
  fliN inhibits JWV26_00920 [cheY]/JWV26_18515 [cheY] by dephosphorylation.
  D-Ribose activates JWV26_14270 [rbsB].
  Dipeptide activates JWV26_08875 [dppA] group (JWV26_08875 [dppA], JWV26_15165 [dppA], JWV26_15180 [dppA], JWV26_15185 [dppA]).

[Genes]
  JWV26_01510: methyl-accepting chemotaxis protein [K03406]
  JWV26_01830: PAS domain S-box protein [K03406]
  JWV26_02030: PAS domain-containing methyl-accepting chemotaxis protein [K03406]
  JWV26_02600: methyl-accepting chemotaxis protein [K03406]
  JWV26_02725: methyl-accepting chemotaxis protein [K03406]
  JWV26_03125: methyl-accepting chemotaxis protein [K03406]
  JWV26_03645: methyl-accepting chemotaxis protein [K03406]
  JWV26_05370: methyl-accepting chemotaxis protein [K03406]
  JWV26_06400: methyl-accepting chemotaxis protein [K03406]
  JWV26_07835: methyl-accepting chemotaxis protein [K03406]
  JWV26_08835: methyl-accepting chemotaxis protein [K03406]
  JWV26_11955: methyl-accepting chemotaxis protein [K03406]
  JWV26_14490: methyl-accepting chemotaxis protein [K03406]
  JWV26_14575: methyl-accepting chemotaxis protein [K03406]
  JWV26_14875: methyl-accepting chemotaxis protein [K03406]
  JWV26_16570: HAMP domain-containing protein [K03406]
  JWV26_18500: MCP four helix bundle domain-containing protein [K03406]
  JWV26_18520: chemotaxis protein [K03406]
  JWV26_19410: methyl-accepting chemotaxis protein [K03406]
  JWV26_20760: methyl-accepting chemotaxis protein [K03406]
  JWV26_21265: methyl-accepting chemotaxis protein [K03406]
  JWV26_21365: methyl-accepting chemotaxis protein [K03406]
  JWV26_21955: methyl-accepting chemotaxis protein [K03406]
  JWV26_22040: methyl-accepting chemotaxis protein [K03406]
  JWV26_23700: cache domain-containing protein [K03406]
  JWV26_23710: methyl-accepting chemotaxis protein [K03406]
  JWV26_23810: cache domain-containing protein [K03406]
  JWV26_24225: methyl-accepting chemotaxis protein [K03406]
  JWV26_00510: methyl-accepting chemotaxis protein [K03776]
  JWV26_19895: methyl-accepting chemotaxis protein [K03776]
  JWV26_14270: substrate-binding domain-containing protein [K10439]
  JWV26_08875: ABC transporter substrate-binding protein [K12368]
  JWV26_15165: ABC transporter substrate-binding protein [K12368]
  JWV26_15180: ABC transporter substrate-binding protein [K12368]
  JWV26_15185: ABC transporter substrate-binding protein [K12368]
  JWV26_00910: chemotaxis protein CheA [K03407; EC 2.7.13.3]
  JWV26_18505: chemotaxis protein CheA [K03407; EC 2.7.13.3]
  JWV26_00880: chemotaxis protein CheW [K03408]
  JWV26_00885: chemotaxis protein CheW [K03408]
  JWV26_18495: purine-binding chemotaxis protein CheW [K03408]
  JWV26_00920: chemotaxis response regulator CheY [K03413]
  JWV26_18515: response regulator [K03413]
  JWV26_00915: protein phosphatase CheZ [K03414]
  JWV26_00905: chemotaxis response regulator protein-glutamate methylesterase [K03412; EC 3.1.1.61, 3.5.1.44]
  JWV26_11070: chemotaxis protein CheB [K03412; EC 3.1.1.61, 3.5.1.44]
  JWV26_18485: chemotaxis response regulator protein-glutamate methylesterase [K03412; EC 3.1.1.61, 3.5.1.44]
  JWV26_01205: chemotaxis protein CheV [K03415]
  JWV26_18525: chemotaxis protein CheV [K03415]
  JWV26_22090: chemotaxis protein CheV [K03415]
  cheR (JWV26_01200): protein-glutamate O-methyltransferase CheR [K00575; EC 2.1.1.80]
  JWV26_11065: protein-glutamate O-methyltransferase CheR [K00575; EC 2.1.1.80]
  JWV26_18490: protein-glutamate O-methyltransferase [K00575; EC 2.1.1.80]
  fliG (JWV26_01020): flagellar motor switch protein FliG [K02410]
  fliG (JWV26_09075): flagellar motor switch protein FliG [K02410]
  fliM (JWV26_00975): flagellar motor switch protein FliM [K02416]
  JWV26_09095: FliM/FliN family flagellar motor switch protein [K02416]
  fliN (JWV26_00970): flagellar motor switch protein FliN [K02417]
  fliN (JWV26_09100): flagellar motor switch protein FliN [K02417]
  JWV26_00900: flagellar motor protein [K02556]
  motA (JWV26_11175): flagellar motor stator protein MotA [K02556]
  motA (JWV26_13945): flagellar motor stator protein MotA [K02556]
  motD (JWV26_00895): flagellar motor protein MotD [K02557]
  JWV26_11180: OmpA family protein [K02557]
  motB (JWV26_13950): flagellar motor protein MotB [K02557]
